One subsystem of AGORA2 Streptococcus parasanguinis ERR2221190, a genome-scale metabolic model of Streptococcus parasanguinis ERR2221190, version 2.01: 15 reactions and 20 genes.

1. acetaldehyde dehydrogenase (acetylating), EC 1.2.1.10
   Acetaldehyde + Coenzyme A + Nicotinamide adenine dinucleotide <-> Acetyl-CoA + proton + Nicotinamide adenine dinucleotide - reduced  (cytosol)
   Genes: ERR2221190.contigs.RAST.CDS.1012
   MetaNetX MNXR353

2. Acetyl-CoA:carbon-dioxide ligase (ADP-forming), EC 6.4.1.2
   Acetyl-CoA + Carboxybiotin-carboxyl-carrier protein -> Holocarboxylase (biotin covalent bound to Lys residue of apoC) + Malonyl-CoA  (cytosol)
   Genes: ERR2221190.contigs.RAST.CDS.754 and ERR2221190.contigs.RAST.CDS.753
   MetaNetX MNXR48676

3. phosphotransacetylase, EC 2.3.1.8
   Acetyl-CoA + hydrogenphosphate <-> Acetyl phosphate + Coenzyme A  (cytosol)
   Genes: ERR2221190.contigs.RAST.CDS.1621
   MetaNetX MNXR4502

4. acetate kinase, EC 2.7.2.1
   Acetate + ATP <-> Acetyl phosphate + ADP  (cytosol)
   Genes: ERR2221190.contigs.RAST.CDS.908
   MetaNetX MNXR390

5. acetoin dehydrogenase, EC 1.1.1.5
   (R)-Acetoin + Nicotinamide adenine dinucleotide -> Diacetyl + proton + Nicotinamide adenine dinucleotide - reduced  (cytosol)
   Genes: ERR2221190.contigs.RAST.CDS.1655
   MetaNetX MNXR15024

6. alcohol dehydrogenase (glycerol), EC 1.1.1.1
   D-Glyceraldehyde + proton + Nicotinamide adenine dinucleotide - reduced <-> Glycerol + Nicotinamide adenine dinucleotide  (cytosol)
   Genes: ERR2221190.contigs.RAST.CDS.1012 or ERR2221190.contigs.RAST.CDS.747 or ERR2221190.contigs.RAST.CDS.1184 or ERR2221190.contigs.RAST.CDS.249
   MetaNetX MNXR68334

7. Lactaldehyde Dehydrogenase, EC 1.2.1.22
   Water + (S)-lactaldehyde + Nicotinamide adenine dinucleotide -> 2 proton + L-lactate + Nicotinamide adenine dinucleotide - reduced  (cytosol)
   Genes: ERR2221190.contigs.RAST.CDS.1500
   Rhea 14280; KEGG R01446; MetaNetX MNXR101018

8. L-Lactate dehydrogenase, irreversible
   2 Ferricytochrome c + L-lactate -> 2 Ferrocytochrome C + 2 proton + Pyruvate  (cytosol)
   Genes: ERR2221190.contigs.RAST.CDS.577 or ERR2221190.contigs.RAST.CDS.26

9. pyruvate formate lyase, EC 2.3.1.54
   Coenzyme A + Pyruvate -> Acetyl-CoA + Formate  (cytosol)
   Genes: (ERR2221190.contigs.RAST.CDS.1306 or ERR2221190.contigs.RAST.CDS.62) or (ERR2221190.contigs.RAST.CDS.1312 or ERR2221190.contigs.RAST.CDS.512)
   MetaNetX MNXR4175

10. pyruvate oxidase, EC 1.2.3.3
   proton + O2 + hydrogenphosphate + Pyruvate -> Acetyl phosphate + Carbon dioxide + Hydrogen peroxide  (cytosol)
   Genes: ERR2221190.contigs.RAST.CDS.150
   MetaNetX MNXR4372

11. L-Lactate dehydrogenase (ubiquinone), EC 1.1.2.3
   L-lactate + Ubiquinone-8 -> Pyruvate + Ubiquinol-8  (cytosol)
   Genes: ERR2221190.contigs.RAST.CDS.577 or ERR2221190.contigs.RAST.CDS.26
   MetaNetX MNXR55668

12. L-Lactate dehydrogenase (menaquinone), EC 1.1.2.3
   L-lactate + Menaquinone 8 -> Menaquinol 8 + Pyruvate  (cytosol)
   Genes: ERR2221190.contigs.RAST.CDS.26 or ERR2221190.contigs.RAST.CDS.577
   MetaNetX MNXR69304

13. phosphoenolpyruvate carboxylase, reversible, EC 4.1.1.31
   proton + Oxaloacetate + hydrogenphosphate <-> Carbon dioxide + Water + Phosphoenolpyruvate  (cytosol)
   Genes: ERR2221190.contigs.RAST.CDS.1954
   MetaNetX MNXR4381

14. Hydroxyacylglutathione Hydrolase, EC 3.1.2.6
   Water + (R)-S-lactoylglutathionate(1-) -> Reduced glutathione + proton + D-lactate  (cytosol)
   Genes: ERR2221190.contigs.RAST.CDS.1941
   Rhea 25248; KEGG R01736; MetaNetX MNXR100353

15. Lactoylglutathione Lyase, EC 4.4.1.5
   Reduced glutathione + methylglyoxal -> (R)-S-lactoylglutathionate(1-)  (cytosol)
   Genes: ERR2221190.contigs.RAST.CDS.1753
   Rhea 19072; KEGG R02530; MetaNetX MNXR100355

Subsystem: Pyruvate metabolism